Path2Models BMID000000140588: Glyoxylate and dicarboxylate metabolism
Organism: Frankia sp. (strain EAN1pec)
33 reactions and 68 genes.
The model assigns no subsystems; reactions are grouped by the KEGG pathway of their KEGG reaction, so a group may be only a fragment of its pathway. Arrows are two-way because the pipeline did not curate directions.

1. isocitrate hydro-lyase (cis-aconitate-forming), EC 4.2.1.3
   H2O + cis-aconitate(3-) <-> isocitrate(3-)  (intracellular)
   Genes: Franean1_2167

2. citrate hydro-lyase (cis-aconitate-forming), EC 4.2.1.3, 4.2.1.4
   H2O + cis-aconitate(3-) <-> citrate  (intracellular)
   Genes: Franean1_2167 or MetaCyc_GHPI_2188_MONOMER

3. acetyl-CoA:oxaloacetate C-acetyltransferase (thioester-hydrolysing), EC 2.3.3.1, 2.3.3.3, 4.1.3.7
   H2O + acetyl-CoA(4-) + oxaloacetate <-> H(+) + CoA + citrate  (intracellular)
   Genes: Franean1_7227 or Franean1_7229 or Franean1_3913 or Franean1_4030 or Franean1_4534 or Franean1_6909 or MetaCyc_GHPI_7263_MONOMER or MetaCyc_GHPI_7265_MONOMER

4. Acetyl-CoA:acetyl-CoA C-acetyltransferase, EC 2.3.1.16, 2.3.1.9
   CoA + acetoacetyl-CoA(4-) <-> 2 acetyl-CoA(4-)  (intracellular)
   Genes: Franean1_1044 or Franean1_2711 or Franean1_2726 or Franean1_2943 or Franean1_4037 or Franean1_4577

5. acetyl-CoA:glyoxylate C-acetyltransferase (thioester-hydrolysing, carboxymethyl-forming), EC 2.3.3.9, 4.1.3.2
   H2O + acetyl-CoA(4-) + glyoxylate <-> H(+) + CoA + (S)-malate  (intracellular)
   Genes: Franean1_6970 or MetaCyc_GHPI_7006_MONOMER

6. (S)-malate:NAD+ oxidoreductase, EC 1.1.1.299, 1.1.1.37, 1.1.1.38
   H(+) + NADH(2-) + oxaloacetate <-> NAD(+) + (S)-malate  (intracellular)
   Genes: Franean1_5970 or MetaCyc_GHPI_6025_MONOMER

7. Formate:NAD+ oxidoreductase, EC 1.2.1.2
   formate + NAD(+) <-> NADH(2-) + CO(2)  (intracellular)
   Genes: Franean1_6516 or MetaCyc_GHPI_6550_MONOMER or MetaCyc_GHPI_2474_MONOMER

8. ethylmalonyl-CoA:NADP+ oxidoreductase (decarboxylating), EC 1.3.1.85
   CO(2) + crotonoyl-CoA(4-) + NADPH <-> (2S)-ethylmalonyl-CoA + NADP(+)  (intracellular)
   Genes: Franean1_3014

9. (2S)-ethylmalonyl-CoA epimerase, EC 5.1.99.1
   (2S)-ethylmalonyl-CoA <-> (S)-ethylmalonyl-CoA  (intracellular)
   Genes: Franean1_2507

10. (2R)-ethylmalonyl-CoA CoA-carbonylmutase
   (S)-ethylmalonyl-CoA <-> methylsuccinyl-CoA  (intracellular)
   Genes: Franean1_1034

11. glycolate:NADP+ oxidoreductase, EC 1.1.1.26, 1.1.1.79
   H(+) + NADPH + glyoxylate <-> glycolate + NADP(+)  (intracellular)
   Genes: Franean1_2018

12. Glycolate:oxygen 2-oxidoreductase, EC 1.1.3.-, 1.1.3.15
   hydrogen peroxide + glyoxylate <-> glycolate + dioxygen  (intracellular)
   Genes: Franean1_2018

13. Glycolate:NAD+ oxidoreductase, EC 1.1.1.26, 1.1.1.29, 1.1.1.79
   H(+) + NADH(2-) + glyoxylate <-> glycolate + NAD(+)  (intracellular)
   Genes: Franean1_2018

14. glycolate:acceptor 2-oxidoreductase, EC 1.1.99.14
   AH2 + glyoxylate <-> glycolate + an oxidized electron acceptor  (intracellular)
   Genes: Franean1_2018

15. glycine synthase, EC 1.4.4.2, 1.8.1.4, 2.1.2.10
   glycine + (6S)-5,6,7,8-tetrahydrofolate + NAD(+) <-> NADH(2-) + CO(2) + NH4(+) + (6R)-5,10-methylenetetrahydrofolate  (intracellular)
   Genes: Franean1_4998 or Franean1_1782 or MetaCyc_GHPI_1801_MONOMER

16. Formate:ferricytochrome-b1 oxidoreductase, EC 1.2.2.1
   H(+) + CO(2) + ferrocytochrome b1 <-> formate + ferricytochrome b1  (intracellular)
   Genes: MetaCyc_GHPI_6550_MONOMER

17. N,N-Dimethylformamide amidohydrolase, EC 3.5.1.56
   H2O + N,N-dimethylformamide <-> formate + dimethylaminium  (intracellular)
   Genes: Franean1_7060 or MetaCyc_GHPI_7095_MONOMER

18. Formamide amidohydrolase, EC 3.5.1.49
   formamide + H2O <-> NH4(+) + formate  (intracellular)
   Genes: MetaCyc_GHPI_1000_MONOMER or MetaCyc_GHPI_5600_MONOMER

19. 10-Formyltetrahydrofolate amidohydrolase, EC 3.5.1.10
   H2O + 10-formyltetrahydrofolate(2-) <-> H(+) + formate + (6S)-5,6,7,8-tetrahydrofolate  (intracellular)

20. 5,10-Methylenetetrahydrofolate:glycine hydroxymethyltransferase, EC 2.1.2.1
   (6R)-5,10-methylenetetrahydrofolate + H2O + glycine <-> L-serine + (6S)-5,6,7,8-tetrahydrofolate  (intracellular)
   Genes: Franean1_1013 or Franean1_2509 or Franean1_1782 or MetaCyc_GHPI_1027_MONOMER or MetaCyc_GHPI_2530_MONOMER

21. L-Serine:glyoxylate aminotransferase, EC 2.6.1.45
   L-serine + glyoxylate <-> glycine + 3-hydroxypyruvate  (intracellular)
   Genes: Franean1_1013 or Franean1_2509

22. L-Glutamate:ammonia ligase (ADP-forming), EC 6.3.1.2
   H(+) + L-glutamine zwitterion + ADP + phosphate <-> NH4(+) + ATP + L-glutamate  (intracellular)
   Genes: Franean1_0657 or Franean1_1766 or Franean1_1769 or Franean1_1770 or Franean1_6502 or Franean1_0296 or MetaCyc_GHPI_1785_MONOMER or MetaCyc_GHPI_1789_MONOMER or MetaCyc_GHPI_6536_MONOMER or MetaCyc_GHPI_1788_MONOMER

23. L-glutamate:ferredoxin oxidoreductase (transaminating), EC 1.4.7.1
   2 H(+) + 2 reduced ferredoxin + 2-oxoglutarate + L-glutamine zwitterion <-> 2 oxidized ferredoxin + 2 L-glutamate  (intracellular)
   Genes: MetaCyc_GHPI_1956_MONOMER or MetaCyc_GHPI_1955_MONOMER

24. (R)-Glycerate:NAD+ oxidoreductase, EC 1.1.1.-, 1.1.1.60
   H(+) + NADH(2-) + 2-hydroxy-3-oxopropanoate <-> D-glycerate + NAD(+)  (intracellular)

25. ATP:(R)-glycerate 3-phosphotransferase, EC 2.7.1.31
   H(+) + 3-phospho-D-glycerate + ADP <-> D-glycerate + ATP  (intracellular)
   Genes: Franean1_5723 or MetaCyc_GHPI_5750_MONOMER

26. (R)-Glycerate:NADP+ oxidoreductase, EC 1.1.1.60
   H(+) + 2-hydroxy-3-oxopropanoate + NADPH <-> D-glycerate + NADP(+)  (intracellular)
   Genes: MetaCyc_GHPI_3794_MONOMER

27. hydrogen-peroxide:hydrogen-peroxide oxidoreductase, EC 1.11.1.21, 1.11.1.6
   2 H2O + dioxygen <-> 2 hydrogen peroxide  (intracellular)
   Genes: Franean1_6791 or MetaCyc_GHPI_1549_MONOMER or MetaCyc_GHPI_6827_MONOMER

28. D-Ribulose 1,5-bisphosphate oxygenase, EC 4.1.1.-, 4.1.1.39
   2 H(+) + 3-phospho-D-glycerate + 2-phosphonatoglycolate(3-) <-> D-ribulose 1,5-bisphosphate(4-) + dioxygen  (intracellular)
   Genes: Franean1_0608 or Franean1_4124 or Franean1_4876 or Franean1_6096

29. (R)-Methylmalonyl-CoA CoA-carbonylmutase, EC 5.4.99.2
   succinyl-CoA(5-) <-> (R)-methylmalonyl-CoA(5-)  (intracellular)
   Genes: Franean1_1077 or Franean1_1943 or Franean1_1944 or Franean1_4309 or Franean1_4310

30. Methylmalonyl-CoA epimerase, EC 5.1.99.1
   (R)-methylmalonyl-CoA(5-) <-> (S)-methylmalonyl-CoA(5-)  (intracellular)
   Genes: Franean1_2507

31. Propanoyl-CoA:carbon-dioxide ligase (ADP-forming), EC 6.4.1.3
   H(+) + (S)-methylmalonyl-CoA(5-) + ADP + phosphate <-> ATP + bicarbonate + propionyl-CoA(4-)  (intracellular)
   Genes: Franean1_5914

32. 4-hydroxy-2-oxoglutarate glyoxylate-lyase (pyruvate-forming), EC 4.1.1.3, 4.1.2.14, 4.1.3.16
   pyruvate + glyoxylate <-> 4-hydroxy-2-oxoglutarate(2-)  (intracellular)
   Genes: Franean1_7020 or Franean1_7066

33. (3R)-3-Hydroxybutanoyl-CoA hydro-lyase, EC 1.1.1.36, 4.2.1.55
   H2O + crotonoyl-CoA(4-) <-> (R)-3-hydroxybutanoyl-CoA(4-)  (intracellular)

Genes: Franean1_2167, MetaCyc_GHPI_2188_MONOMER, Franean1_7227, Franean1_7229, Franean1_3913, Franean1_4030, Franean1_4534, Franean1_6909, MetaCyc_GHPI_7263_MONOMER, MetaCyc_GHPI_7265_MONOMER, Franean1_5970, MetaCyc_GHPI_6025_MONOMER, Franean1_1044, Franean1_2711, Franean1_2726, Franean1_2943, Franean1_4037, Franean1_4577, Franean1_0657, Franean1_1766, Franean1_1769, Franean1_1770, Franean1_6502, Franean1_0296, MetaCyc_GHPI_1785_MONOMER, MetaCyc_GHPI_1789_MONOMER, MetaCyc_GHPI_6536_MONOMER, MetaCyc_GHPI_1788_MONOMER, Franean1_5723, MetaCyc_GHPI_5750_MONOMER, Franean1_1013, Franean1_2509, Franean1_1782, MetaCyc_GHPI_1027_MONOMER, MetaCyc_GHPI_2530_MONOMER, Franean1_1077, Franean1_1943, Franean1_1944, Franean1_4309, Franean1_4310, Franean1_2507, Franean1_5914, Franean1_6970, MetaCyc_GHPI_7006_MONOMER, Franean1_7020, Franean1_7066, Franean1_7060, MetaCyc_GHPI_7095_MONOMER, Franean1_2018, Franean1_6516, MetaCyc_GHPI_6550_MONOMER, MetaCyc_GHPI_2474_MONOMER, Franean1_3014, Franean1_1034, Franean1_4998, MetaCyc_GHPI_1801_MONOMER, Franean1_6791, MetaCyc_GHPI_1549_MONOMER, MetaCyc_GHPI_6827_MONOMER, Franean1_0608, Franean1_4124, Franean1_4876, Franean1_6096, MetaCyc_GHPI_1000_MONOMER, MetaCyc_GHPI_5600_MONOMER, MetaCyc_GHPI_3794_MONOMER, MetaCyc_GHPI_1956_MONOMER, MetaCyc_GHPI_1955_MONOMER